Organism: Roseivirga ehrenbergii. Proteins placed by automatic annotation (unreviewed entries).

Member: molybdopterin adenylyltransferase (EC 2.7.7.75). Genes: MB14_07440 (A0A150X8J7)
  molybdopterin + ATP + H(+) = adenylyl-molybdopterin + diphosphate [RHEA:31331]
Member: molybdopterin molybdotransferase (EC 2.10.1.1). Genes: MB14_04675 (A0A150X6Z3)
  adenylyl-molybdopterin + molybdate = Mo-molybdopterin + AMP + H(+) [RHEA:35047]
Member: GTP 3',8-cyclase (EC 4.1.99.22). Genes: MB14_04680 (A0A150X744)
  GTP + AH2 + S-adenosyl-L-methionine = (8S)-3',8-cyclo-7,8-dihydroguanosine 5'-triphosphate + 5'-deoxyadenosine + L-methionine + A + H(+) [RHEA:49576]
Member: cyclic pyranopterin monophosphate synthase (EC 4.6.1.17). Genes: MB14_04670 (A0A150X716)
  (8S)-3',8-cyclo-7,8-dihydroguanosine 5'-triphosphate = cyclic pyranopterin phosphate + diphosphate [RHEA:49580]
Other members. Genes: MB14_05485 (A0A150X7G2)

Pathway: molybdopterin biosynthesis (cofactor biosynthesis) in Roseivirga ehrenbergii.
